A KEGG organism pathway
Organism: Pseudomonas knackmussii (Prokaryotes > Bacteria > other Gammaproteobacteria > Pseudomonas)
Projected from a reference pathway through KEGG orthologs, so not all of it need apply to this organism.

Reactions:
Palmitoyl-CoA => Hexadecanoic acid. Palmitoyl-CoA + H2O <=> CoA + Hexadecanoic acid (R01274, EC 3.1.2.2, 3.1.2.20, 3.1.2.-). Catalysed by acyl-CoA thioesterase I: tesA (PKB_3671); acyl-CoA thioesterase II: tesB (PKB_0831), PKB_4394; acyl-CoA thioesterase: PKB_5707.
Stearoyl-CoA => Oleoyl-CoA. Stearoyl-CoA + 2 Ferrocytochrome b5 + Oxygen + 2 H+ <=> Oleoyl-CoA + 2 Ferricytochrome b5 + 2 H2O (R02222, EC 1.14.19.1). Catalysed by stearoyl-CoA desaturase (Delta-9 desaturase): PKB_5466, PKB_5602.
Links Stearoyl-CoA and Oleoyl-CoA. Stearoyl-CoA + NADPH + H+ + Oxygen <=> Oleoyl-CoA + NADP+ + 2 H2O (R12048, EC 1.14.19.-). Catalysed by NADPH-dependent stearoyl-CoA 9-desaturase: desA3 (PKB_5205); stearoyl-CoA 9-desaturase NADPH oxidoreductase: PKB_5206.
Palmitoyl-CoA => Palmitoleoyl-CoA. Palmitoyl-CoA + 2 Ferrocytochrome b5 + Oxygen + 2 H+ <=> Palmitoleoyl-CoA + 2 Ferricytochrome b5 + 2 H2O (R12173, EC 1.14.19.1). Catalysed by stearoyl-CoA desaturase (Delta-9 desaturase): PKB_5466, PKB_5602.

Name of this pathway: Biosynthesis of unsaturated fatty acids - Pseudomonas knackmussii
KEGG pathway pkc01040
Class: Metabolism > Lipid metabolism
